Threonine biosynthesis in Neotabrizicola shimadae N10

Genome GCF_019623905.1 (Alphaproteobacteria); 2 of 3 orthologous groups present.

- SrkA, Homoserine kinase (COG2334; EC 2.7.1.39): JO391_RS02660 (WP_220662662.1, 341 aa), JO391_RS14480 (WP_220661160.1, 309 aa), JO391_RS15325 (WP_220661318.1, 1008 aa), JO391_RS16700 (WP_220661571.1, 311 aa)
  L-homoserine + ATP = O-phospho-L-homoserine + ADP + H(+)
- ThrC, Threonine synthase (COG0498; EC 4.2.3.1): JO391_RS04560 (WP_220663010.1, 461 aa)
  O-phospho-L-homoserine + H2O = L-threonine + phosphate
Not found in this genome: ThrB (COG0083)
